Methylamine degradation in Caballeronia arvi

Class: One-carbon metabolism. Proteins placed by automatic annotation (unreviewed entries).

Other members. Genes: AWB74_06686 (A0A158KRD1), AWB74_06687 (A0A158KSX4)
